IMP biosynthesis via de novo pathway in Bailinhaonella thermotolerans

Class: Purine metabolism. Proteins placed by automatic annotation (unreviewed entries).

Sub-pathway: IMP from 5-formamido-1-(5-phospho-D-ribosyl)imidazole-4-carboxamide
Step 1 of 1: IMP cyclohydrolase (EC 3.5.4.10); phosphoribosylaminoimidazolecarboxamide formyltransferase (EC 2.1.2.3). Genes: purH (D5H75_32640, A0A3A4A552)
  IMP + H2O = 5-formamido-1-(5-phospho-D-ribosyl)imidazole-4-carboxamide [RHEA:18445]
  (6R)-10-formyltetrahydrofolate + 5-amino-1-(5-phospho-beta-D-ribosyl)imidazole-4-carboxamide = 5-formamido-1-(5-phospho-D-ribosyl)imidazole-4-carboxamide + (6S)-5,6,7,8-tetrahydrofolate [RHEA:22192]

Sub-pathway: N(1)-(5-phospho-D-ribosyl)glycinamide from 5-phospho-alpha-D-ribose 1-diphosphate
Step 1 of 2: amidophosphoribosyltransferase (EC 2.4.2.14). Genes: purF (D5H75_22090, A0A3A4ARE8)
  5-phospho-beta-D-ribosylamine + L-glutamate + diphosphate = 5-phospho-alpha-D-ribose 1-diphosphate + L-glutamine + H2O [RHEA:14905]
Step 2 of 2: phosphoribosylamine--glycine ligase (EC 6.3.4.13). Genes: purD (D5H75_16275, A0A3A4AX77)
  5-phospho-beta-D-ribosylamine + glycine + ATP = N(1)-(5-phospho-beta-D-ribosyl)glycinamide + ADP + phosphate + H(+) [RHEA:17453]

Sub-pathway: N(2)-formyl-N(1)-(5-phospho-D-ribosyl)glycinamide from N(1)-(5-phospho-D-ribosyl)glycinamide (10-formyl THF route)
Step 1 of 1: phosphoribosylglycinamide formyltransferase 1 (EC 2.1.2.2). Genes: purN (D5H75_32635, A0A3A4AQZ7)
  N(1)-(5-phospho-beta-D-ribosyl)glycinamide + (6R)-10-formyltetrahydrofolate = N(2)-formyl-N(1)-(5-phospho-beta-D-ribosyl)glycinamide + (6S)-5,6,7,8-tetrahydrofolate + H(+) [RHEA:15053]

Sub-pathway: 5-amino-1-(5-phospho-D-ribosyl)imidazole from N(2)-formyl-N(1)-(5-phospho-D-ribosyl)glycinamide
Step 1 of 2: phosphoribosylformylglycinamidine synthase (EC 6.3.5.3). Genes: purL (D5H75_22005, A0A3A4APJ8), purS (D5H75_22020, A0A3A4AUG8)
  N(2)-formyl-N(1)-(5-phospho-beta-D-ribosyl)glycinamide + L-glutamine + ATP + H2O = 2-formamido-N(1)-(5-O-phospho-beta-D-ribosyl)acetamidine + L-glutamate + ADP + phosphate + H(+) [RHEA:17129]
Step 1 of 2: phosphoribosylformylglycinamidine synthase (EC 6.3.5.3); glutaminase (EC 3.5.1.2). Genes: purQ (D5H75_22010, A0A3A4BI85)
  N(2)-formyl-N(1)-(5-phospho-beta-D-ribosyl)glycinamide + L-glutamine + ATP + H2O = 2-formamido-N(1)-(5-O-phospho-beta-D-ribosyl)acetamidine + L-glutamate + ADP + phosphate + H(+) [RHEA:17129]
  L-glutamine + H2O = L-glutamate + NH4(+) [RHEA:15889]
Step 2 of 2: phosphoribosylformylglycinamidine cyclo-ligase (EC 6.3.3.1). Genes: purM (D5H75_22095, A0A3A4AMR6)
  2-formamido-N(1)-(5-O-phospho-beta-D-ribosyl)acetamidine + ATP = 5-amino-1-(5-phospho-beta-D-ribosyl)imidazole + ADP + phosphate + H(+) [RHEA:23032]

Sub-pathway: 5-amino-1-(5-phospho-D-ribosyl)imidazole-4-carboxylate from 5-amino-1-(5-phospho-D-ribosyl)imidazole (N5-CAIR route)
Step 1 of 2: 5-(carboxyamino)imidazole ribonucleotide synthase (EC 6.3.4.18). Genes: purK (D5H75_23540, A0A3A4APP6)
  5-amino-1-(5-phospho-beta-D-ribosyl)imidazole + hydrogencarbonate + ATP = 5-carboxyamino-1-(5-phospho-D-ribosyl)imidazole + ADP + phosphate + 2 H(+) [RHEA:19317]
Step 2 of 2: 5-(carboxyamino)imidazole ribonucleotide mutase (EC 5.4.99.18). Genes: purE (D5H75_23535, A0A3A4B8S2)
  5-carboxyamino-1-(5-phospho-D-ribosyl)imidazole + H(+) = 5-amino-1-(5-phospho-D-ribosyl)imidazole-4-carboxylate [RHEA:13193]

Sub-pathway: 5-amino-1-(5-phospho-D-ribosyl)imidazole-4-carboxamide from 5-amino-1-(5-phospho-D-ribosyl)imidazole-4-carboxylate
Step 1 of 2: phosphoribosylaminoimidazolesuccinocarboxamide synthase (EC 6.3.2.6). Genes: purC (D5H75_27635, A0A3A4AHA6)
  5-amino-1-(5-phospho-D-ribosyl)imidazole-4-carboxylate + L-aspartate + ATP = (2S)-2-[5-amino-1-(5-phospho-beta-D-ribosyl)imidazole-4-carboxamido]succinate + ADP + phosphate + 2 H(+) [RHEA:22628]
Step 2 of 2: adenylosuccinate lyase (EC 4.3.2.2). Genes: D5H75_16295 (A0A3A4B1V1)
  (2S)-2-[5-amino-1-(5-phospho-beta-D-ribosyl)imidazole-4-carboxamido]succinate = 5-amino-1-(5-phospho-beta-D-ribosyl)imidazole-4-carboxamide + fumarate [RHEA:23920]
  N(6)-(1,2-dicarboxyethyl)-AMP = fumarate + AMP [RHEA:16853]

Sub-pathway: formate from 10-formyl-5,6,7,8-tetrahydrofolate
Step 1 of 1: formyltetrahydrofolate deformylase (EC 3.5.1.10). Genes: purU (D5H75_34850, A0A3A4A4P4)
  (6R)-10-formyltetrahydrofolate + H2O = (6S)-5,6,7,8-tetrahydrofolate + formate + H(+) [RHEA:19833]
